IL3 signaling
Gallus gallus pathway, WikiPathways WP286
This pathway was inferred from Homo sapiens pathway WP286.gpml (WP286_r142061) with a 88.0% conversion rate.
Classified as: interleukin-3 signaling pathway; Interleukin mediated signaling pathway

Interleukin 3 (IL-3) is a potent growth factor belonging to the super family of cytokines. IL-3 is a 20- 32kDa glycoprotein involved in the process of hematopoiesis. It is involved in the proliferation and differentiation of pleuripotent hematopoietic stem cells, progenitor cells and their mature progeny. IL-3 is a growth factor for B lymphocytes. It also activates monocytes and augments survival and propagation of mast cells, eosinophils and stromal cells. IL-3 is secreted predominantly by activated T lymphocytes in response to immunological stimuli and to a lesser extent by mast cells and eosinophils. IL-3 exerts influence on different biological activities, primarily hematopoiesis by associating with the IL-3 receptor. This receptor is a heterodimeric complex and consists of an alpha chain- IL3RA and a beta chain CSF2RB, shared with the receptors for granulocyte macrophage colony stimulating factor and Interleukin-5. When IL-3 binds to CSF2RB receptor, adapter proteins like SHC1, GRB2 and SOS1 are recruited to activate HRAS. HRAS stimulates RAF1 which further activates MAP2K1 and finally MAPK1 and MAPK3. The signals generated through this pathway are then transmitted to the nucleus leading to the activation of various transcription factors such as JUN and FOS which are involved in the regulation of cell growth and differentiation. IL-3 mediated activation of HRAS also inhibits apoptosis through phosphatidyl inositol 3 kinase/ AKT pathway. The activation of AKT1 in response to IL-3 stimulation leads to the phosphorylation of the apoptotic regulator, BCL2-associated agonist of cell death (BAD), its binding to 14-3-3 and sequestration into the cytoplasm. IL-3 stimulation activates Janus kinase 2 (JAK2) by its phosphorylation. JAK2 in turn phosphorylates signal transducer and activator of transcription 5A and 5B. These translocate to the nucleus, serving the purpose of transcription factor for early genes as well as a feedback inhibitor of the JAK-STAT pathway. IL-3, in addition, is known to activate various tyrosine kinases such as LYN, FYN, SRC, SYK, TEC1 and HCK. The interactions and intersections between canonical and noncanonical IL-3 signaling systems are depicted in the pathway map.


Please access this pathway at NetSlim database.

If you use this pathway, please cite following paper:
Kandasamy, K., Mohan, S. S., Raju, R., Keerthikumar, S., Kumar, G. S. S., Venugopal, A. K., Telikicherla, D., Navarro, J. D., Mathivanan, S., Pecquet, C., Gollapudi, S. K., Tattikota, S. G., Mohan, S., Padhukasahasram, H., Subbannayya, Y., Goel, R., Jacob, H. K. C., Zhong, J., Sekhar, R., Nanjappa, V., Balakrishnan, L., Subbaiah, R., Ramachandra, Y. L., Rahiman, B. A., Prasad, T. S. K., Lin, J., Houtman, J. C. D., Desiderio, S., Renauld, J., Constantinescu, S. N., Ohara, O., Hirano, T., Kubo, M., Singh, S., Khatri, P., Draghici, S., Bader, G. D., Sander, C., Leonard, W. J. and Pandey, A. (2010). NetPath: A public resource of curated signal transduction pathways.  Genome Biology . 11:R3.

Steps of the pathway (the order is not curated; it follows the arrows of the diagram):
1. CSF2RB leads to TEC1 {P} (dashed line)
2. CSF2RB leads to SRC {P} (dashed line)
3. TEC1 {P} leads to VAV1 {P}
4. VAV1 {P} leads to PIK3R1 (dashed line)
5. SRC {P} leads to STAT3
6. STAT3 leads to STAT3 (dashed line)
7. IL2RG leads to JAK2 {P}
8. IL2RG leads to JAK1 {P}
9. JAK2 {P} leads to JAK1 {P}
10. JAK2 {P} leads to STAT5A {P}
11. STAT5A {P} leads to STAT5A {P} (dashed line)
12. LYN {P} leads to CSF2RB
13. CRKL leads to RAPGEF1
14. CRKL leads to CBL
15. CBL leads to PIK3R1
16. PTPN6 leads to CSF2RB
17. PIK3R2 leads to AKT1 {P} (dashed line)
18. AKT1 {P} leads to BCL2L1 (dashed line)
19. AKT1 {P} leads to BCL2 (dashed line)
20. AKT1 {P} leads to BAD {P}
21. BCL2L1 leads to BAD {P}
22. BAD {P} leads to YWHAQ
23. PIK3CD leads to PRKACA {P} (dashed line)
24. PRKACA {P} leads to BCL2
25. MAPK8 {P} leads to BAD {P}
26. MAPK3 {P} leads to MAPK3 (dashed line)
27. MAPK3 {P} leads to JUN (dashed line)
28. MAPK3 {P} leads to FOS (dashed line)
29. FYN {P} leads to CBL
30. SHC1 leads to INPP5D + CRKL
31. SHC1 leads to GRB2
32. SHC1 leads to GAB2 {P}
33. GRB2 leads to SOS1
34. GRB2 leads to GAB2 {P} + PTPN11 {P}
35. SOS1 leads to PTPN11 {P}
36. SOS1 leads to H-RAS {GTP} (dashed line)
37. PTPN11 {P} leads to GAB2 {P}
38. PTPN11 {P} leads to STAT5A {P}
39. GAB2 {P} leads to PIK3R1
40. H-RAS {GTP} leads to RAF1 {P} (dashed line)
41. RAF1 {P} leads to MAP2K1 {P}
42. MAP2K1 {P} leads to MAPK3 {P} (dashed line)

Also drawn, without a connecting line: BCL2; CD69; CCR2; IL5RA; IL2RG; CD86; FOS; ENPP3; IL8; TGFB1

Gene products (45): IL2RG, IL5RA, ENPP3, VAV1, BCL2, CCR2, MAPK3, LYN, TGFB1, IL8, SYK, FYN, CD86, HCK, MAPK8, FOS, YWHAB, GRB2, PRKACA, INPP5D, PIK3R2, STAT5A, BCL2L1, SOS1, CSF2RB, MAP2K1, YWHAQ, SRC, AKT1, PTPN6, CRKL, CBL, H-RAS, JAK2, RAF1, JAK1, GAB2, PIK3R1, SHC1, RAPGEF1, STAT3, PTPN11, PIK3CD, JUN, IL3

Diagram labels: LEGEND; Protein; mRNA; Enzyme complex; Protein-protein interaction; Leads to through unknown mechanism; Positive regulation of gene expression; Negative regulation of gene expression; Auto catalysis; Acetylation; Deacetylation; Phosphorylation; Dephosphorylation; Sumoylation; Desumoylation; Ubiquitination; Deubiquitination; Methylation; Demethylation; Palmitoylation; Proteolytic cleavage; Inhibition; Transport; Induced catalysis; Translocation; Plasma membrane; Cytoplasm; Extracellular; Endosome; Endoplasmic reticulum; Golgi apparatus; Mitochondrion; Nucleus; Regulation of gene expression
References:
- Kandasamy K et al. (2010) NetPath: a public resource of curated signal transduction pathways. Genome Biol. PMID 20067622